Tetrahydrofolate interconversion in Microbacterium esteraromaticum

Class: One-carbon metabolism. Proteins placed by automatic annotation (unreviewed entries).

Member: glycine hydroxymethyltransferase (EC 2.1.2.1). Genes: glyA (FM104_05855, A0A1R4J7L0)
  (6R)-5,10-methylene-5,6,7,8-tetrahydrofolate + glycine + H2O = (6S)-5,6,7,8-tetrahydrofolate + L-serine [RHEA:15481]
Member: methenyltetrahydrofolate cyclohydrolase (EC 3.5.4.9); methylenetetrahydrofolate dehydrogenase (NADP(+)) (EC 1.5.1.5). Genes: folD (FM104_05860, A0A1R4J7I4)
  (6R)-5,10-methenyltetrahydrofolate + H2O = (6R)-10-formyltetrahydrofolate + H(+) [RHEA:23700]
  (6R)-5,10-methylene-5,6,7,8-tetrahydrofolate + NADP(+) = (6R)-5,10-methenyltetrahydrofolate + NADPH [RHEA:22812]
